Pathway: Lipoic acid metabolism - Salicibibacter cibi
KEGG pathway scib00785
Organism: Salicibibacter cibi (Prokaryotes > Bacteria > Bacilli > Salicibibacter)
The steps and any description are KEGG's general ones. This genome's genes are matched to them by orthology.
Class: Metabolism > Metabolism of cofactors and vitamins

[Pyruvate oxidation, pyruvate => acetyl-CoA (module M00307, complete in this genome)]
Step 1: Pyruvate + Thiamin diphosphate => 2-(alpha-Hydroxyethyl)thiamine diphosphate. Pyruvate + Thiamin diphosphate <=> 2-(alpha-Hydroxyethyl)thiamine diphosphate + CO2 (R00014, EC 1.2.4.1). Catalysed by pyruvate dehydrogenase E1 component subunit alpha: pdhA (HUG20_11560), pdhA (HUG20_12675); pyruvate dehydrogenase E1 component subunit beta: HUG20_11555, HUG20_12670.
Step 2: 2-(alpha-Hydroxyethyl)thiamine diphosphate + Enzyme N6-(lipoyl)lysine <=> [Dihydrolipoyllysine-residue acetyltransferase] S-acetyldihydrolipoyllysine + Thiamin diphosphate (R03270, EC 1.2.4.1). Catalysed by pyruvate dehydrogenase E1 component subunit alpha: pdhA; pyruvate dehydrogenase E1 component subunit beta: HUG20_11555, HUG20_12670.
Step 3: [Dihydrolipoyllysine-residue acetyltransferase] S-acetyldihydrolipoyllysine => Acetyl-CoA + Enzyme N6-(dihydrolipoyl)lysine. Acetyl-CoA + Enzyme N6-(dihydrolipoyl)lysine <=> CoA + [Dihydrolipoyllysine-residue acetyltransferase] S-acetyldihydrolipoyllysine (R02569, EC 2.3.1.12). Catalysed by pyruvate dehydrogenase E2 component (dihydrolipoyllysine-residue acetyltransferase): HUG20_11550, HUG20_12665.
- Alternative to steps 1-3: Pyruvate => Acetyl-CoA. Pyruvate + CoA + NAD+ <=> Acetyl-CoA + CO2 + NADH + H+ (R00209, EC 1.2.1.104). Catalysed by pyruvate dehydrogenase E1 component subunit alpha: pdhA; pyruvate dehydrogenase E1 component subunit beta: HUG20_11555, HUG20_12670; dihydrolipoyl dehydrogenase: lpdA (HUG20_07750), lpdA (HUG20_12660); pyruvate dehydrogenase E2 component (dihydrolipoyllysine-residue acetyltransferase): HUG20_11550, HUG20_12665.
Step 4: Enzyme N6-(dihydrolipoyl)lysine <=> Enzyme N6-(lipoyl)lysine. Enzyme N6-(dihydrolipoyl)lysine + NAD+ <=> Enzyme N6-(lipoyl)lysine + NADH + H+ (R07618, EC 1.8.1.4). Catalysed by dihydrolipoyl dehydrogenase: lpdA.

[Glycine cleavage system (module M00621, complete in this genome)]
Step 1: Glycine + Lipoylprotein <=> [Protein]-S8-aminomethyldihydrolipoyllysine + CO2 (R03425, EC 1.4.4.2). Catalysed by glycine cleavage system P protein (glycine dehydrogenase) subunit 1: gcvPA (HUG20_07550); glycine cleavage system P protein (glycine dehydrogenase) subunit 2: gcvPB (HUG20_07555).
Step 2: [Protein]-S8-aminomethyldihydrolipoyllysine + Tetrahydrofolate <=> Dihydrolipoylprotein + 5,10-Methylenetetrahydrofolate + Ammonia (R04125, EC 2.1.2.10). Catalysed by glycine cleavage system T protein (aminomethyltransferase): gcvT (HUG20_07545).
Step 3: Dihydrolipoylprotein <=> Lipoylprotein. Dihydrolipoylprotein + NAD+ <=> Lipoylprotein + NADH + H+ (R03815, EC 1.8.1.4). Catalysed by dihydrolipoyl dehydrogenase: lpdA.
Step 4: From the substrate of step 2: Glycine + Tetrahydrofolate => Ammonia + 5,10-Methylenetetrahydrofolate. Glycine + Tetrahydrofolate + NAD+ <=> 5,10-Methylenetetrahydrofolate + Ammonia + CO2 + NADH + H+ (R01221, EC 1.4.1.27). Catalysed by glycine cleavage system P protein (glycine dehydrogenase) subunit 1: gcvPA; glycine cleavage system P protein (glycine dehydrogenase) subunit 2: gcvPB; dihydrolipoyl dehydrogenase: lpdA; glycine cleavage system T protein (aminomethyltransferase): gcvT; glycine cleavage system H protein: gcvH (HUG20_14685), gcvH (HUG20_16530).

[Lipoic acid biosynthesis, animals and bacteria, octanoyl-ACP => dihydrolipoyl-H => dihydrolipoyl-E2 (module M00883, complete in this genome)]
Step 1: Octanoyl-[acp] => [Glycine cleavage system H]-N6-octanoyl-L-lysine. Octanoyl-[acp] + Glycine cleavage system H <=> [Glycine cleavage system H]-N6-octanoyl-L-lysine + Acyl-carrier protein (R12428, EC 2.3.1.181). Catalysed by lipoyl(octanoyl) transferase: HUG20_07570.
Step 2: [Glycine cleavage system H]-N6-octanoyl-L-lysine => Dihydrolipoylprotein. [Glycine cleavage system H]-N6-octanoyl-L-lysine + [Fe-S] cluster scaffold protein carrying a [4Fe-4S]2+ cluster + 2 S-Adenosyl-L-methionine + 2 Reduced [2Fe-2S] ferredoxin + 8 H+ <=> Dihydrolipoylprotein + [Fe-S] cluster scaffold protein + 2 Hydrogen sulfide + 4 Fe2+ + 2 L-Methionine + 2 5'-Deoxyadenosine + 2 Oxidized [2Fe-2S] ferredoxin (R12424, EC 2.8.1.8). Catalysed by lipoyl synthase: lipA (HUG20_14705), lipA (HUG20_16405).
Step 3: Dihydrolipoylprotein => Enzyme N6-(dihydrolipoyl)lysine. Dihydrolipoylprotein + Lipoyl-carrier protein E2 <=> Glycine cleavage system H + Enzyme N6-(dihydrolipoyl)lysine (R12432, EC 2.3.1.204). Catalysed by lipoyl-[GcvH]:protein N-lipoyltransferase: HUG20_18665.

[Further reactions]
- [Lipoyl-carrier protein E2]-N6-octanoyl-L-lysine => Enzyme N6-(dihydrolipoyl)lysine. [Lipoyl-carrier protein E2]-N6-octanoyl-L-lysine + [Fe-S] cluster scaffold protein carrying a [4Fe-4S]2+ cluster + 2 S-Adenosyl-L-methionine + 2 Reduced [2Fe-2S] ferredoxin + 8 H+ <=> Enzyme N6-(dihydrolipoyl)lysine + [Fe-S] cluster scaffold protein + 2 Hydrogen sulfide + 4 Fe2+ + 2 L-Methionine + 2 5'-Deoxyadenosine + 2 Oxidized [2Fe-2S] ferredoxin (R12423, EC 2.8.1.8). Catalysed by lipoyl synthase: lipA.
- Links Enzyme N6-(dihydrolipoyl)lysine + 2-Methylpropanoyl-CoA and [Dihydrolipoyllysine-residue (2-methylpropanoyl)transferase] S-(2-methylpropanoyl)dihydrolipoyllysine. 2-Methylpropanoyl-CoA + Enzyme N6-(dihydrolipoyl)lysine <=> CoA + [Dihydrolipoyllysine-residue (2-methylpropanoyl)transferase] S-(2-methylpropanoyl)dihydrolipoyllysine (R02662, EC 2.3.1.168). Catalysed by 2-oxoisovalerate dehydrogenase E2 component (dihydrolipoyl transacylase): HUG20_07765.
- Links Enzyme N6-(dihydrolipoyl)lysine + (S)-2-Methylbutanoyl-CoA and [Dihydrolipoyllysine-residue (2-methylpropanoyl)transferase] S-(2-methylbutanoyl)dihydrolipoyllysine. (S)-2-Methylbutanoyl-CoA + Enzyme N6-(dihydrolipoyl)lysine <=> CoA + [Dihydrolipoyllysine-residue (2-methylpropanoyl)transferase] S-(2-methylbutanoyl)dihydrolipoyllysine (R03174, EC 2.3.1.168). Catalysed by 2-oxoisovalerate dehydrogenase E2 component (dihydrolipoyl transacylase): HUG20_07765.
- Links Enzyme N6-(dihydrolipoyl)lysine + 3-Methylbutanoyl-CoA and [Dihydrolipoyllysine-residue (2-methylpropanoyl)transferase] S-(3-methylbutanoyl)dihydrolipoyllysine. 3-Methylbutanoyl-CoA + Enzyme N6-(dihydrolipoyl)lysine <=> CoA + [Dihydrolipoyllysine-residue (2-methylpropanoyl)transferase] S-(3-methylbutanoyl)dihydrolipoyllysine (R04097, EC 2.3.1.168). Catalysed by 2-oxoisovalerate dehydrogenase E2 component (dihydrolipoyl transacylase): HUG20_07765.
- 2-Oxoglutarate + Thiamin diphosphate => 3-Carboxy-1-hydroxypropyl-ThPP. 2-Oxoglutarate + Thiamin diphosphate <=> 3-Carboxy-1-hydroxypropyl-ThPP + CO2 (R00621, EC 1.2.4.2). Catalysed by 2-oxoglutarate dehydrogenase E1 component: HUG20_08800.
- 3-Carboxy-1-hydroxypropyl-ThPP + Enzyme N6-(lipoyl)lysine <=> [Dihydrolipoyllysine-residue succinyltransferase] S-succinyldihydrolipoyllysine + Thiamin diphosphate (R03316, EC 1.2.4.2). Catalysed by 2-oxoglutarate dehydrogenase E1 component: HUG20_08800.
- Links Thiamin diphosphate + 3-Methyl-2-oxobutanoic acid and 2-Methyl-1-hydroxypropyl-ThPP. 3-Methyl-2-oxobutanoic acid + Thiamin diphosphate <=> 2-Methyl-1-hydroxypropyl-ThPP + CO2 (R07599, EC 1.2.4.4). Catalysed by 2-oxoisovalerate dehydrogenase E1 component subunit alpha: HUG20_07755; 2-oxoisovalerate dehydrogenase E1 component subunit beta: HUG20_07760.
- Links 2-Methyl-1-hydroxypropyl-ThPP + Enzyme N6-(lipoyl)lysine and Thiamin diphosphate + [Dihydrolipoyllysine-residue (2-methylpropanoyl)transferase] S-(2-methylpropanoyl)dihydrolipoyllysine. 2-Methyl-1-hydroxypropyl-ThPP + Enzyme N6-(lipoyl)lysine <=> [Dihydrolipoyllysine-residue (2-methylpropanoyl)transferase] S-(2-methylpropanoyl)dihydrolipoyllysine + Thiamin diphosphate (R07600, EC 1.2.4.4). Catalysed by 2-oxoisovalerate dehydrogenase E1 component subunit alpha: HUG20_07755; 2-oxoisovalerate dehydrogenase E1 component subunit beta: HUG20_07760.
- Links Thiamin diphosphate + 4-Methyl-2-oxopentanoate and 3-Methyl-1-hydroxybutyl-ThPP. 4-Methyl-2-oxopentanoate + Thiamin diphosphate <=> 3-Methyl-1-hydroxybutyl-ThPP + CO2 (R07601, EC 1.2.4.4). Catalysed by 2-oxoisovalerate dehydrogenase E1 component subunit alpha: HUG20_07755; 2-oxoisovalerate dehydrogenase E1 component subunit beta: HUG20_07760.
- Links 3-Methyl-1-hydroxybutyl-ThPP + Enzyme N6-(lipoyl)lysine and Thiamin diphosphate + [Dihydrolipoyllysine-residue (2-methylpropanoyl)transferase] S-(3-methylbutanoyl)dihydrolipoyllysine. 3-Methyl-1-hydroxybutyl-ThPP + Enzyme N6-(lipoyl)lysine <=> [Dihydrolipoyllysine-residue (2-methylpropanoyl)transferase] S-(3-methylbutanoyl)dihydrolipoyllysine + Thiamin diphosphate (R07602, EC 1.2.4.4). Catalysed by 2-oxoisovalerate dehydrogenase E1 component subunit alpha: HUG20_07755; 2-oxoisovalerate dehydrogenase E1 component subunit beta: HUG20_07760.
- Links Thiamin diphosphate + (S)-3-Methyl-2-oxopentanoic acid and 2-Methyl-1-hydroxybutyl-ThPP. (S)-3-Methyl-2-oxopentanoic acid + Thiamin diphosphate <=> 2-Methyl-1-hydroxybutyl-ThPP + CO2 (R07603, EC 1.2.4.4). Catalysed by 2-oxoisovalerate dehydrogenase E1 component subunit alpha: HUG20_07755; 2-oxoisovalerate dehydrogenase E1 component subunit beta: HUG20_07760.
- Links 2-Methyl-1-hydroxybutyl-ThPP + Enzyme N6-(lipoyl)lysine and Thiamin diphosphate + [Dihydrolipoyllysine-residue (2-methylpropanoyl)transferase] S-(2-methylbutanoyl)dihydrolipoyllysine. 2-Methyl-1-hydroxybutyl-ThPP + Enzyme N6-(lipoyl)lysine <=> [Dihydrolipoyllysine-residue (2-methylpropanoyl)transferase] S-(2-methylbutanoyl)dihydrolipoyllysine + Thiamin diphosphate (R07604, EC 1.2.4.4). Catalysed by 2-oxoisovalerate dehydrogenase E1 component subunit alpha: HUG20_07755; 2-oxoisovalerate dehydrogenase E1 component subunit beta: HUG20_07760.
- [Dihydrolipoyllysine-residue succinyltransferase] S-glutaryldihydrolipoyllysine => Enzyme N6-(dihydrolipoyl)lysine + Glutaryl-CoA. Glutaryl-CoA + Enzyme N6-(dihydrolipoyl)lysine <=> CoA + [Dihydrolipoyllysine-residue succinyltransferase] S-glutaryldihydrolipoyllysine (R02571, EC 2.3.1.61). Catalysed by 2-oxoglutarate dehydrogenase E2 component (dihydrolipoamide succinyltransferase): odhB (HUG20_08805).
- [Dihydrolipoyllysine-residue succinyltransferase] S-succinyldihydrolipoyllysine => Succinyl-CoA + Enzyme N6-(dihydrolipoyl)lysine. Succinyl-CoA + Enzyme N6-(dihydrolipoyl)lysine <=> CoA + [Dihydrolipoyllysine-residue succinyltransferase] S-succinyldihydrolipoyllysine (R02570, EC 2.3.1.61). Catalysed by 2-oxoglutarate dehydrogenase E2 component (dihydrolipoamide succinyltransferase): odhB.
- (R)-Lipoate => Lipoyl-AMP. ATP + (R)-Lipoate <=> Diphosphate + Lipoyl-AMP (R07770, EC 6.3.1.20). Catalysed by lipoate---protein ligase: HUG20_05650.
- Octanoic acid => [Lipoyl-carrier protein E2]-N6-octanoyl-L-lysine. ATP + Octanoic acid + Lipoyl-carrier protein E2 <=> [Lipoyl-carrier protein E2]-N6-octanoyl-L-lysine + AMP + Diphosphate (R12429, EC 6.3.1.20). Catalysed by lipoate---protein ligase: HUG20_05650.
- (R)-Lipoate => Lipoylprotein. ATP + (R)-Lipoate + Glycine cleavage system H <=> Lipoylprotein + AMP + Diphosphate (R12433, EC 6.3.1.20). Catalysed by lipoate---protein ligase: HUG20_05650.
- Dihydrolipoate => Dihydrolipoyl-AMP. ATP + Dihydrolipoate <=> Dihydrolipoyl-AMP + Diphosphate (R12434). Catalysed by lipoate---protein ligase: HUG20_05650.
- (R)-Lipoate => Enzyme N6-(lipoyl)lysine. ATP + (R)-Lipoate + Lipoyl-carrier protein E2 <=> Enzyme N6-(lipoyl)lysine + AMP + Diphosphate (R12449, EC 6.3.1.20). Catalysed by lipoate---protein ligase: HUG20_05650.

[Modules complete in this genome]
- Glycine cleavage system (M00621)
- Pyruvate oxidation, pyruvate => acetyl-CoA (M00307)
- Lipoic acid biosynthesis, animals and bacteria, octanoyl-ACP => dihydrolipoyl-H => dihydrolipoyl-E2 (M00883)
